L-isoleucine biosynthesis in Porphyromonas levii

Class: Amino-acid biosynthesis. Proteins placed by automatic annotation (unreviewed entries).

Sub-pathway: L-isoleucine from 2-oxobutanoate
Step 4 of 4: branched-chain-amino-acid transaminase (EC 2.6.1.42). Genes: E4P47_00220 (A0A4Y8WSA4)
  L-isoleucine + 2-oxoglutarate = (S)-3-methyl-2-oxopentanoate + L-glutamate [RHEA:24801]
  L-valine + 2-oxoglutarate = 3-methyl-2-oxobutanoate + L-glutamate [RHEA:24813]
  L-leucine + 2-oxoglutarate = 4-methyl-2-oxopentanoate + L-glutamate [RHEA:18321]
